MapMan bin: Amino acid metabolism > biosynthesis > aspartate family > aspartate-derived amino acids > threonine > threonine synthase
Species: Eucalyptus grandis
Database: MapMan bin assignment (PLAZA 5.0)
Identifier: 4.1.2.2.7.1
Parent bin: Amino acid metabolism > biosynthesis > aspartate family > aspartate-derived amino acids > threonine

Genes assigned to this bin (1):
- LOC104436444 (threonine synthase 1, chloroplastic)
